L-valine biosynthesis in Haloarcula hispanica N601

Class: Amino-acid biosynthesis. Proteins placed by automatic annotation (unreviewed entries).

Sub-pathway: L-valine from pyruvate
Step 1 of 4: acetolactate synthase (EC 2.2.1.6). Genes: HISP_05485 (V5TJH2), HISP_05490 (V5TKG8)
  2 pyruvate + H(+) = (2S)-2-acetolactate + CO2 [RHEA:25249]
Step 2 of 4: ketol-acid reductoisomerase (NADP(+)) (EC 1.1.1.86); ketol-acid reductoisomerase [NAD(P)(+)] (EC 1.1.1.383); ketol-acid reductoisomerase (NAD(+)) (EC 1.1.1.382). Genes: ilvC (HISP_05495, V5TK68)
  (2R)-2,3-dihydroxy-3-methylbutanoate + NADP(+) = (2S)-2-acetolactate + NADPH + H(+) [RHEA:22068]
  (2R,3R)-2,3-dihydroxy-3-methylpentanoate + NADP(+) = (S)-2-ethyl-2-hydroxy-3-oxobutanoate + NADPH + H(+) [RHEA:13493]
  (2R)-2,3-dihydroxy-3-methylbutanoate + NAD(+) = (2S)-2-acetolactate + NADH + H(+) [RHEA:30627]
Step 3 of 4: dihydroxy-acid dehydratase (EC 4.2.1.9). Genes: ilvD (HISP_05360, V5TK43)
  (2R)-2,3-dihydroxy-3-methylbutanoate = 3-methyl-2-oxobutanoate + H2O [RHEA:24809]
  (2R,3R)-2,3-dihydroxy-3-methylpentanoate = (S)-3-methyl-2-oxopentanoate + H2O [RHEA:27694]
Step 4 of 4: branched-chain-amino-acid transaminase (EC 2.6.1.42). Genes: ilvE (HISP_01715, V5TI37)
  L-leucine + 2-oxoglutarate = 4-methyl-2-oxopentanoate + L-glutamate [RHEA:18321]
  L-valine + 2-oxoglutarate = 3-methyl-2-oxobutanoate + L-glutamate [RHEA:24813]
  L-isoleucine + 2-oxoglutarate = (S)-3-methyl-2-oxopentanoate + L-glutamate [RHEA:24801]
